Pathway: Vitamin B6 metabolism - Xanthomonas hydrangeae
KEGG pathway xhd00750
Organism: Xanthomonas hydrangeae (Prokaryotes > Bacteria > other Gammaproteobacteria > Xanthomonas)
Genes are placed on KEGG's reference pathway by orthology. The organism may not use every step.
Class: Metabolism > Metabolism of cofactors and vitamins

Pyridoxal phosphate biosynthesis, erythrose-4P => pyridoxal-P (module M00124, partly present):
1. D-Erythrose 4-phosphate <=> 4-Phospho-D-erythronate. Reaction R01825. No gene is listed for this step.
2. 4-Phospho-D-erythronate <=> 2-Oxo-3-hydroxy-4-phosphobutanoate. Reaction R04210. No gene is listed for this step.
3. 2-Oxo-3-hydroxy-4-phosphobutanoate <=> O-Phospho-4-hydroxy-L-threonine. O-Phospho-4-hydroxy-L-threonine + 2-Oxoglutarate <=> 2-Oxo-3-hydroxy-4-phosphobutanoate + L-Glutamate (R05085, EC 2.6.1.52). Catalysed by phosphoserine aminotransferase: serC (LMG31886_26880).
4. O-Phospho-4-hydroxy-L-threonine => 2-Amino-3-oxo-4-phosphonooxybutyrate. O-Phospho-4-hydroxy-L-threonine + NAD+ <=> 2-Amino-3-oxo-4-phosphonooxybutyrate + NADH + H+ (R05681, EC 1.1.1.262). Catalysed by 4-hydroxythreonine-4-phosphate dehydrogenase: pdxA (LMG31886_34770).
5. 2-Amino-3-oxo-4-phosphonooxybutyrate => 3-Amino-2-oxopropyl phosphate. 2-Amino-3-oxo-4-phosphonooxybutyrate <=> 3-Amino-2-oxopropyl phosphate + CO2 (R07406, EC 1.1.1.262). Catalysed by 4-hydroxythreonine-4-phosphate dehydrogenase: pdxA.
6. 3-Amino-2-oxopropyl phosphate => Pyridoxine phosphate. 3-Amino-2-oxopropyl phosphate + 1-Deoxy-D-xylulose 5-phosphate <=> Pyridoxine phosphate + Orthophosphate + 2 H2O (R05838, EC 2.6.99.2). Catalysed by pyridoxine 5-phosphate synthase: pdxJ (LMG31886_00130).
7. Pyridoxine phosphate => Pyridoxal phosphate. Pyridoxine phosphate + Oxygen <=> Hydrogen peroxide + Pyridoxal phosphate (R00278, EC 1.4.3.5). Catalysed by pyridoxamine 5'-phosphate oxidase: pdxH (LMG31886_13460).

Further reactions:
* O-Phospho-4-hydroxy-L-threonine => 4-Hydroxy-L-threonine. O-Phospho-4-hydroxy-L-threonine + H2O <=> 4-Hydroxy-L-threonine + Orthophosphate (R05086, EC 4.2.3.1). Catalysed by threonine synthase: thrC (LMG31886_24820).
* Pyridoxine <=> Pyridoxal. Pyridoxine + NADP+ <=> Pyridoxal + NADPH + H+ (R01708, EC 1.1.1.65). Catalysed by pyridoxine 4-dehydrogenase: pdxI (LMG31886_12100).
* Pyridoxal => Pyridoxal phosphate. ATP + Pyridoxal <=> ADP + Pyridoxal phosphate (R00174, EC 2.7.1.35). Catalysed by pyridoxine kinase: pdxK (LMG31886_28050).
* Pyridoxine <=> Pyridoxal. Pyridoxine + Oxygen <=> Pyridoxal + Hydrogen peroxide (R01711, EC 1.4.3.5). Catalysed by pyridoxamine 5'-phosphate oxidase: pdxH.
* Pyridoxine => Pyridoxine phosphate. ATP + Pyridoxine <=> ADP + Pyridoxine phosphate (R01909, EC 2.7.1.35). Catalysed by pyridoxine kinase: pdxK.
* Pyridoxamine phosphate => Pyridoxal phosphate. Pyridoxamine phosphate + H2O + Oxygen <=> Pyridoxal phosphate + Ammonia + Hydrogen peroxide (R00277, EC 1.4.3.5). Catalysed by pyridoxamine 5'-phosphate oxidase: pdxH.
* Pyridoxamine <=> Pyridoxal. Pyridoxamine + H2O + Oxygen <=> Pyridoxal + Ammonia + Hydrogen peroxide (R01710, EC 1.4.3.5). Catalysed by pyridoxamine 5'-phosphate oxidase: pdxH.
* Pyridoxamine => Pyridoxamine phosphate. ATP + Pyridoxamine <=> ADP + Pyridoxamine phosphate (R02493, EC 2.7.1.35). Catalysed by pyridoxine kinase: pdxK.
